KBase model GCF_000015265.1, a genome-scale metabolic model of Nocardioides sp. JS614: subsystems with one or two reactions
The model file names no subsystems; reactions are grouped by the subsystem or pathway that their identifiers have in BiGG, VMH, KEGG or MetaCyc, so a group may be only a fragment of its pathway.

Biosynthesis of siderophore group nonribosomal peptides
1. Isochorismate pyruvate-hydrolase (rxn02177_c0), EC 3.3.2.1
   H2O + Isochorismate => Pyruvate + 2,3-Dihydroxy-2,3-dihydrobenzoate  (cytosol)
   Genes: NOCA_RS02415 and NOCA_RS11980

Cysteine Metabolism
1. Sulfate adenyltransferase (rxn09240_c0)
   H2O + ATP + GTP + Sulfate <=> Phosphate + PPi + GDP + H+ + APS  (cytosol)
   Genes: NOCA_RS22760 and NOCA_RS22755
2. O3-acetyl-L-serine:thiosulfate 2-amino-2-carboxyethyltransferase (reducing, L-cysteine-forming) (rxn05733_c0), EC 2.5.1.47, 2.5.1.49
   H2S2O3 + O-Acetyl-L-serine + trdrd => Acetate + H+ + Sulfite + L-Cysteine + trdox  (cytosol)
   Genes: NOCA_RS23275 and NOCA_RS09640

(aminomethyl)phosphonate degradation
1. diphosphate phosphohydrolase (rxn00001_c0), EC 3.6.1.1
   H2O + PPi => 2 Phosphate + H+  (cytosol)
   Genes: NOCA_RS03635

Tyrosine metabolism
1. rxn01203 (rxn01203_c0), EC 4.1.2.-
   2,4-Dihydroxyhept-2-enedioate => Pyruvate + 4-Oxobutanoate  (cytosol)
   Genes: NOCA_RS02160

Methionine Metabolism
1. L-Serine hydro-lyase (adding homocysteine) (rxn00953_c0), EC 4.2.1.22
   L-Serine + Homocysteine <=> H2O + Cystathionine  (cytosol)
   Genes: NOCA_RS06195

Taurine and hypotaurine metabolism
1. ATP:acetate phosphotransferase (rxn00225_c0), EC 2.7.2.1, 2.7.2.15
   ATP + Acetate <=> ADP + Acetylphosphate  (cytosol)
   Genes: NOCA_RS16440
2. acetyl-CoA:phosphate acetyltransferase (rxn00173_c0), EC 2.3.1.8
   Phosphate + Acetyl-CoA <=> CoA + Acetylphosphate  (cytosol)
   Genes: NOCA_RS16445

Transport, Vacuolar
1. H2Ot5 (rxn05319_c0)
   H2O [cytosol] => H2O [extracellular space]
2. L-lysine transport out via proton antiport reversible (rxn05305_c0)
   L-Lysine [cytosol] + H+ [extracellular space] <=> L-Lysine [extracellular space] + H+ [cytosol]
   Genes: NOCA_RS23905

Purine and Pyrimidine Biosynthesis
1. dihydroorotic acid (menaquinone-8) (rxn08336_c0), EC 1.3.3.1
   S-Dihydroorotate + Menaquinone 8 => Orotate + Menaquinol 8  (cytosol)
   Genes: NOCA_RS13790

Cyanoamino acid metabolism
1. (5-Glutamyl)-peptide:amino-acid 5-glutamyltransferase (rxn02791_c0), EC 2.3.2.2
   L-Glutamate + L-3-Cyanoalanine <=> H2O + gamma-Glutamyl-beta-cyanoalanine  (cytosol)
   Genes: NOCA_RS23120

Vitamin B12 metabolism
1. Precorrin 3A + Oxygen <=> Precorrin 3B (rxn11545_c0)
   0.5 O2 + H+ + Precorrin 3A <=> Precorrin 3B  (cytosol)
   Genes: NOCA_RS18755 and NOCA_RS16135

Butirosin and neomycin biosynthesis
1. FMNH2:NAD+ oxidoreductase (rxn03974_c0), EC 1.5.1.-, 1.5.1.29, 1.5.1.39
   NADH + FMN + 2 H+ => NAD + FMNH2  (cytosol)
   Genes: NOCA_RS14640

catechol degradation to beta-ketoadipate
1. 2,5-Dihydro-5-oxofuran-2-acetate lyase (decyclizing) (rxn02782_c0), EC 5.5.1.1
   Muconolactone <=> H+ + cis,cis-Muconate  (cytosol)
   Genes: NOCA_RS05645
2. 5-oxo-2,5-dihydrofuran-2-acetate delta3-delat2-isomerase (rxn02971_c0), EC 5.3.3.4
   Muconolactone <=> 3-oxoadipate-enol-lactone  (cytosol)
   Genes: NOCA_RS05655

Teichoic acid biosynthesis
1. trans-hexaprenyltranstransferase (rxn03891_c0), EC 2.5.1.-, 2.5.1.30
   Isopentenyldiphosphate + all-trans-Hexaprenyl diphosphate => PPi + H+ + all-trans-Heptaprenyl diphosphate  (cytosol)
   Genes: NOCA_RS04110

Peptidoglycan Metabolism
1. Undecaprenyl-diphospho-N-acetylmuramoyl-(N-acetylglucosamine)- (rxn03406_c0), EC 6.3.1.2
   ATP + NH3 + Undecaprenyl-diphospho-N-acetylmuramoyl-(N-acetylglucosamine)-L-alanyl-D-glutamyl-L-lysyl-D-alanyl-D-alanine => ADP + Phosphate + H+ + Undecaprenyl-diphospho-N-acetylmuramoyl-(N-acetylglucosamine)-L-alanyl-D-glutaminyl-L-lysyl-D-alanyl-D-alanine  (cytosol)
   Genes: NOCA_RS11820 and NOCA_RS13085

Aminobenzoate degradation
1. Acylamide aminohydrolase (rxn03869_c0), EC 3.5.1.4
   H2O + Benzamide => NH3 + Benzoate  (cytosol)
   Genes: NOCA_RS02310

Sulfur metabolism
1. AMP,sulfite:thioredoxin-disulfide oxidoreductase(adenosine-5'-phosphosulfate-forming) (rxn05256_c0), EC 1.8.4.10
   APS + trdrd => AMP + H+ + Sulfite + trdox  (cytosol)
   Genes: NOCA_RS20665 and NOCA_RS13355 and NOCA_RS00650 and NOCA_RS00580
2. adenosine 3',5'-bisphosphate,sulfite:oxidized-thioredoxin oxidoreductase (3'-phosphoadenosine-5'-phosphosulfate -forming) (rxn05239_c0), EC 1.8.4.8
   3-phosphoadenylylsulfate + trdrd => Adenosine 3-5-bisphosphate + H+ + Sulfite + trdox  (cytosol)
   Genes: NOCA_RS20665 and NOCA_RS00580 and NOCA_RS13355 and NOCA_RS00650

Transport, Outer Membrane Porin
1. FE3t4 (rxn05292_c0)
   fe3 [extracellular space] => fe3 [cytosol]
   Genes: NOCA_RS18630
2. Potassium uptake (rxn05206_c0), EC 1.A.1.-.-
   K+ [extracellular space] <=> K+ [cytosol]
   Genes: NOCA_RS08390

Lipoic acid metabolism
1. ATP:lipoate adenylyltransferase (rxn07584_c0), EC 2.7.7.63
   ATP + Lipoate <=> PPi + Lipoyl-AMP  (cytosol)
   Genes: NOCA_RS01920

L-idonate degradation
1. D-Gluconate:NADP+ 5-oxidoreductase (rxn01278_c0), EC 1.1.1.69
   NADP + GLCN <=> NADPH + H+ + 5-Dehydrogluconate  (cytosol)
   Genes: NOCA_RS01135

superpathway of chorismate metabolism
1. GTP 7,8-8,9-dihydrolase (rxn00299_c0), EC 3.5.4.16
   H2O + GTP => Formate + H+ + 7,8-Dihydroneopterin 3'-triphosphate  (cytosol)
   Genes: NOCA_RS00730 and NOCA_RS18460 and NOCA_RS03670
2. 1,4-dihydroxy-2-naphthoate octaprenyltransferase (rxn08333_c0), EC 2.5.1.74
   1-4-Dihydroxy-2-naphthoate + Farnesylfarnesylgeraniol => CO2 + PPi + 2-Demethylmenaquinol 8  (cytosol)

Citric Acid Cycle
1. fumarate reductase (rxn08527_c0), EC 1.3.99.1
   Fumarate + Menaquinol 8 <=> Succinate + Menaquinone 8  (cytosol)
   Genes: (NOCA_RS19470 and NOCA_RS19450 and NOCA_RS01540) or (NOCA_RS02400 and NOCA_RS22100 and NOCA_RS22015 and NOCA_RS22085 and NOCA_RS02900 and NOCA_RS02425) or (NOCA_RS19450 and NOCA_RS19470 and NOCA_RS19475 and NOCA_RS19445 and NOCA_RS01540)
2. fumarate reductase (rxn08528_c0), EC 1.3.99.1
   Fumarate + 2-Demethylmenaquinol 8 <=> Succinate + 2-Demethylmenaquinone 8  (cytosol)
   Genes: (NOCA_RS19470 and NOCA_RS19450 and NOCA_RS01540) or (NOCA_RS02400 and NOCA_RS22100 and NOCA_RS22015 and NOCA_RS22085 and NOCA_RS02900 and NOCA_RS02425) or (NOCA_RS19450 and NOCA_RS19475 and NOCA_RS19470 and NOCA_RS19445 and NOCA_RS01540)

Polyketide sugar unit biosynthesis
1. dTDP-4-amino-4,6-dideoxy-D-glucose:2-oxoglutarate aminotransferase (rxn01999_c0), EC 2.6.1.33
   2-Oxoglutarate + dTDP-4-amino-4,6-dideoxy-D-glucose <=> L-Glutamate + dTDP-4-oxo-6-deoxy-D-glucose  (cytosol)
   Genes: NOCA_RS22815

Oxidoreduction of electron transfer metabolites
1. NADH dehydrogenase (ubiquinone-8 & 3.5 protons) (rxn10122_c0), EC 1.6.5.3
   NADH [cytosol] + 4.5 H+ [cytosol] + Ubiquinone-8 [cytosol] <=> NAD [cytosol] + 3.5 H+ [extracellular space] + Ubiquinol-8 [cytosol]
   Genes: NOCA_RS04060 and NOCA_RS04070 and NOCA_RS04080 and NOCA_RS04090 and NOCA_RS04095 and NOCA_RS04075 and NOCA_RS04105 and NOCA_RS04055 and NOCA_RS04100 and NOCA_RS04040 and NOCA_RS04065 and NOCA_RS04050 and NOCA_RS04045

Alanine and Aspartate Metabolism
1. D-Amino acid dehydrogenase (rxn08291_c0), EC 1.4.99.1
   H2O + FAD + H+ + D-Alanine <=> NH3 + Pyruvate + FADH2  (cytosol)
   Genes: NOCA_RS04675

heterolactic fermentation
1. rxn11040 (rxn11040_c0), EC 1.1.1.343, 1.1.1.44
   NAD + 6-Phospho-D-gluconate <=> NADH + CO2 + D-Ribulose5-phosphate  (cytosol)
   Genes: NOCA_RS01380

ATP biosynthesis
1. F(1)-ATPase (rxn10042_c0), EC 3.6.3.14, 7.1.2.2
   ADP [cytosol] + Phosphate [cytosol] + 4 H+ [extracellular space] <=> H2O [cytosol] + ATP [cytosol] + 3 H+ [cytosol]
   Genes: NOCA_RS10325 and NOCA_RS10300 and NOCA_RS10320 and NOCA_RS10335 and NOCA_RS10340 and NOCA_RS10330

Biotin metabolism
1. 6-Carboxyhexanoyl-CoA:L-alanine C-carboxyhexanoyltransferase (decarboxylating) (rxn02297_c0), EC 2.3.1.47
   L-Alanine + H+ + Pimeloyl-CoA => CoA + CO2 + 8-Amino-7-oxononanoate  (cytosol)
   Genes: NOCA_RS18765
2. S-Adenosyl-L-methionine:8-amino-7-oxononanoate aminotransferase (rxn02312_c0), EC 2.6.1.62
   S-Adenosyl-L-methionine + 8-Amino-7-oxononanoate <=> 7-8-Diaminononanoate + S-Adenosyl-4-methylthio-2-oxobutanoate  (cytosol)
   Genes: NOCA_RS18770

adenosylcobalamin biosynthesis II (aerobic)
1. S-adenosyl-L-methionine:uroporphyrinogen-III C-methyltransferase (rxn05005_c0), EC 2.1.1.107
   S-Adenosyl-L-methionine + UroporphyrinogenIII <=> S-Adenosyl-homocysteine + H+ + Precorrin 1  (cytosol)
   Genes: NOCA_RS14650 and NOCA_RS03920
2. S-adenosyl-L-methionine:precorrin-1 C-methyltransferase (rxn05006_c0), EC 2.1.1.107
   S-Adenosyl-L-methionine + Precorrin 1 <=> S-Adenosyl-homocysteine + Precorrin 2  (cytosol)
   Genes: NOCA_RS14650 and NOCA_RS03920

D-Alanine metabolism
1. alanine racemase (rxn00283_c0), EC 5.1.1.1
   L-Alanine <=> D-Alanine  (cytosol)
   Genes: NOCA_RS19130 and NOCA_RS05975
2. D-AlanineD-Alanine ligase (ADP-forming) (rxn00851_c0), EC 6.3.2.4
   ATP + 2 D-Alanine => ADP + Phosphate + H+ + Ala-Ala  (cytosol)

Butanoate metabolism
1. Acetoacetate:CoA ligase (AMP-forming) (rxn00988_c0), EC 6.2.1.16
   ATP + CoA + Acetoacetate => PPi + AMP + H+ + Acetoacetyl-CoA  (cytosol)
   Genes: NOCA_RS21375 or (NOCA_RS11535 and NOCA_RS14730 and NOCA_RS03895 and NOCA_RS05475 and NOCA_RS11615 and NOCA_RS11670 and NOCA_RS14740 and NOCA_RS14710 and NOCA_RS17255 and NOCA_RS15500 and NOCA_RS22400 and NOCA_RS15310 and NOCA_RS16615 and NOCA_RS19795 and NOCA_RS21375 and NOCA_RS22320 and NOCA_RS11010 and NOCA_RS22295 and NOCA_RS23420 and NOCA_RS15290 and NOCA_RS22195)

aerobic respiration I (cytochrome c)
1. dihydronicotinamide adenine dinucleotide-coenzyme Q reductase (rxn08975_c0), EC 1.6.5.2, 1.6.5.3, 1.6.5.9
   NADH + H+ + Ubiquinone-8 => NAD + Ubiquinol-8  (cytosol)
   Genes: NOCA_RS23170 and NOCA_RS16875
2. fumarate reductase complex (i.e. FRD, involved in anaerobic respiration, repressed in aerobic respiration) (rxn09272_c0), EC 1.3.5.1, 1.3.99.1
   Succinate + Ubiquinone-8 <=> Fumarate + Ubiquinol-8  (cytosol)
   Genes: (NOCA_RS19470 and NOCA_RS19450 and NOCA_RS01540) or (NOCA_RS02400 and NOCA_RS22100 and NOCA_RS22015 and NOCA_RS22085 and NOCA_RS02900 and NOCA_RS02425) or (NOCA_RS19450 and NOCA_RS19475 and NOCA_RS19470 and NOCA_RS19445 and NOCA_RS01540)

acetoin degradation
1. acetyl-CoA:acetoin O-acetyltransferase (rxn09953_c0), EC 2.3.1.190
   NAD + CoA + ACTN <=> NADH + Acetyl-CoA + H+ + Acetaldehyde  (cytosol)
   Genes: NOCA_RS20535 and NOCA_RS20540

ophiobolin F biosynthesis
1. geranylgeranyl-diphosphate:isopentenyl-diphosphate transtransferase (rxn05287_c0), EC 2.5.1.81
   Isopentenyldiphosphate + Geranylgeranyl diphosphate => PPi + H+ + pendp  (cytosol)
   Genes: NOCA_RS04110

enterobacterial common antigen biosynthesis
1. UDP-N-acetyl-D-glucosamine:undecaprenyl-phosphate N-acetyl-D-glucosamine phosphotransferase (rxn08040_c0), EC 2.7.8.33
   UDP-N-acetylglucosamine + Undecaprenylphosphate <=> UMP + Undecaprenyl diphospho N-acetyl-glucosamine  (cytosol)
   Genes: NOCA_RS10290

Quinone Biosynthesis
1. PPTT (rxn03892_c0), EC 2.5.1.-, 2.5.1.33
   Isopentenyldiphosphate + pendp => PPi + H+ + all-trans-Hexaprenyl diphosphate  (cytosol)
   Genes: NOCA_RS04110

long-chain fatty acid activation
1. acyl-coenzyme A ligase (rxn09449_c0), EC 6.2.1.3
   ATP + CoA + ocdca => PPi + AMP + H+ + strcoa  (cytosol)
   Genes: NOCA_RS11535 and NOCA_RS14730 and NOCA_RS03895 and NOCA_RS05475 and NOCA_RS11615 and NOCA_RS11670 and NOCA_RS14740 and NOCA_RS14710 and NOCA_RS17255 and NOCA_RS15500 and NOCA_RS22400 and NOCA_RS15310 and NOCA_RS16615 and NOCA_RS19795 and NOCA_RS21375 and NOCA_RS22320 and NOCA_RS11010 and NOCA_RS23420 and NOCA_RS22295 and NOCA_RS15290 and NOCA_RS22195
2. acyl-coenzyme A ligase (rxn05736_c0), EC 6.2.1.3
   ATP + CoA + Myristic acid => PPi + AMP + H+ + Myristoyl-CoA  (cytosol)
   Genes: NOCA_RS11535 and NOCA_RS14730 and NOCA_RS03895 and NOCA_RS05475 and NOCA_RS11615 and NOCA_RS11670 and NOCA_RS14740 and NOCA_RS14710 and NOCA_RS17255 and NOCA_RS15500 and NOCA_RS22400 and NOCA_RS15310 and NOCA_RS16615 and NOCA_RS19795 and NOCA_RS21375 and NOCA_RS22320 and NOCA_RS11010 and NOCA_RS22295 and NOCA_RS23420 and NOCA_RS15290 and NOCA_RS22195

Methionine and cysteine metabolism
1. O-Succinyl-L-homoserine succinate-lyase (adding cysteine) (rxn01816_c0), EC 2.5.1.48
   Succinate + H+ + Cystathionine <=> L-Cysteine + O-Succinyl-L-homoserine  (cytosol)
   Genes: NOCA_RS18145

L-valine degradation I
1. isobutyryl-CoA dehydrogenase (rxn01924_c0), EC 1.3.8.-
   FADH2 + Methacrylyl-CoA => FAD + H+ + Isobutyryl-CoA  (cytosol)
   Genes: NOCA_RS15610 and NOCA_RS14670

Valine, leucine, and isoleucine metabolism
1. 3-Hydroxy-2-methylpropanoate:NAD+ oxidoreductase (rxn01480_c0), EC 1.1.1.31
   NAD + 3-Hydroxyisobutyrate <=> NADH + H+ + 3-Oxo-2-methylpropanoate  (cytosol)
   Genes: NOCA_RS12390 or (NOCA_RS20880 and NOCA_RS15930 and NOCA_RS22080 and NOCA_RS23210 and NOCA_RS05775 and NOCA_RS24555 and NOCA_RS23705)

Central Metabolism
1. 2-oxoglutarate synthase (rev) (rxn05939_c0), EC 1.2.7.3
   CO2 + H+ + Succinyl-CoA + Reducedferredoxin <=> CoA + 2-Oxoglutarate + Oxidizedferredoxin  (cytosol)
   Genes: NOCA_RS04130 or NOCA_RS04125

Carbon fixation pathways in prokaryotes
1. Succinate:(acceptor) oxidoreductase (rxn00288_c0), EC 1.3.99.1
   Fumarate + FADH2 => FAD + Succinate + H+  (cytosol)
   Genes: (NOCA_RS19450 and NOCA_RS19470 and NOCA_RS19475 and NOCA_RS19445 and NOCA_RS01540) or (NOCA_RS02400 and NOCA_RS22100 and NOCA_RS22085 and NOCA_RS22015 and NOCA_RS02900 and NOCA_RS02425)

superpathway of cytosolic glycolysis (plants), pyruvate dehydrogenase and TCA cycle
1. 2-Oxoglutarate dehydrogenase complex (rxn08094_c0), EC 1.2.1.M9, 1.2.4.2, 1.8.1.4
   NAD + CoA + 2-Oxoglutarate <=> NADH + CO2 + Succinyl-CoA  (cytosol)
   Genes: NOCA_RS10200 or NOCA_RS10200

Channel-type facilitator
1. potassium transport out via proton antiport (rxn05596_c0), EC 2.A.37.-.-
   H+ [extracellular space] + K+ [cytosol] <=> H+ [cytosol] + K+ [extracellular space]
   Genes: NOCA_RS16180 and NOCA_RS16185

Styrene degradation
1. AMID5 (rxn03839_c0), EC 3.5.1.4
   H2O + Acrylamide => NH3 + Acrylate  (cytosol)
   Genes: NOCA_RS02310

trehalose biosynthesis I
1. UDPglucose:D-glucose-6-phosphate 1-alpha-D-glucosyltransferase (rxn00605_c0), EC 2.4.1.15
   UDP-glucose + D-glucose-6-phosphate <=> UDP + Trehalose 6-phosphate  (cytosol)
   Genes: NOCA_RS21675

Nucleotide Metabolism
1. adenylate kinase (Inorganic triphosphate) (rxn10052_c0)
   AMP + Triphosphate <=> ADP + PPi  (cytosol)
   Genes: NOCA_RS14215 and NOCA_RS21110

superpathway of histidine, purine, and pyrimidine biosynthesis
1. (S)-dihydroorotate:quinone oxidoreductase (rxn08335_c0), EC 1.3.3.1, 1.3.5.2
   S-Dihydroorotate + Ubiquinone-8 => Orotate + Ubiquinol-8  (cytosol)
   Genes: NOCA_RS13790

Respiration
1. Ferredoxin:NADP+ oxidoreductase (rxn05937_c0), EC 1.18.1.2
   NADP + H+ + Reducedferredoxin <=> NADPH + Oxidizedferredoxin  (cytosol)
   Genes: NOCA_RS04615

Alternate Carbon
1. S-adenosyl-L-methionine:(E)-prop-1-ene-1,2,3-tricarboxylate 2'-O-methyltransferase (rxn04016_c0), EC 2.1.1.144
   S-Adenosyl-L-methionine + trans-Aconitate <=> S-Adenosyl-homocysteine + (E)-3-(Methoxycarbonyl)pent-2-enedioate  (cytosol)
   Genes: NOCA_RS20950

pentose phosphate pathway (oxidative branch) I
1. D-glucose-6-phosphate:NADP+ 1-oxidoreductase (rxn00604_c0), EC 1.1.1.363, 1.1.1.49
   NADP + D-glucose-6-phosphate <=> NADPH + H+ + 6-phospho-D-glucono-1-5-lactone  (cytosol)
   Genes: NOCA_RS14340

Fatty acid activation
1. fatty-acid--CoA ligase (octadecenoate) (rxn09448_c0)
   ATP + CoA + octadecenoate => PPi + AMP + Octadecenoyl-CoA  (cytosol)
   Genes: NOCA_RS11535 and NOCA_RS14730 and NOCA_RS03895 and NOCA_RS05475 and NOCA_RS11615 and NOCA_RS11670 and NOCA_RS14740 and NOCA_RS14710 and NOCA_RS17255 and NOCA_RS15500 and NOCA_RS22400 and NOCA_RS15310 and NOCA_RS16615 and NOCA_RS19795 and NOCA_RS21375 and NOCA_RS22320 and NOCA_RS11010 and NOCA_RS22295 and NOCA_RS23420 and NOCA_RS15290 and NOCA_RS22195

L-lysine biosynthesis I
1. L-Aspartate-4-semialdehyde hydro-lyase (adding pyruvate and cyclizing) (rxn01644_c0), EC 4.2.1.52
   Pyruvate + L-Aspartate4-semialdehyde => 2 H2O + H+ + Dihydrodipicolinate  (cytosol)

Fatty acid synthesis
1. b-ketoacyl synthetase (n-C18:1) (rxn10030_c0)
   15 NADPH + Acetyl-CoA + 22 H+ + 8 Malonyl-CoA => 7 H2O + 15 NADP + 9 CoA + 8 CO2 + octadecenoate  (cytosol)

D-arabinose degradation II
1. D-arabinose aldose-ketose-isomerase (rxn01152_c0), EC 5.3.1.3
   D-Ribulose => D-Arabinose  (cytosol)

Lipids
1. b-ketoacyl synthetase (n-C14:0) (rxn05744_c0)
   12 NADPH + Acetyl-CoA + 17 H+ + 6 Malonyl-CoA => 5 H2O + 12 NADP + 7 CoA + 6 CO2 + Myristic acid  (cytosol)

Lipid A-core biosynthesis (E. coli K-12)
1. heptosyltransferase I (LPS core synthesis) (rxn08710_c0), EC 2.4.-.-
   3 H+ + kdo2-lipid a + ADP-L-glycero-D-manno-heptose => ADP + heptosyl-kdo2-lipidA  (cytosol)
2. heptosyltransferase II (LPS core synthesis) (rxn08711_c0), EC 2.-.-.-
   ADP-L-glycero-D-manno-heptose + heptosyl-kdo2-lipidA => ADP + heptosyl-heptosyl-kdo2-lipidA  (cytosol)

Threonine and Lysine Metabolism
1. diaminopimelate dehydrogenase (rxn10484_c0)
   NADPH + NH3 + 2 H+ + tetrahydrodipicolinate => NADP + meso-2,6-Diaminopimelate  (cytosol)

Transport, extracellular
1. calcium transport in/out via proton antiporter (rxn05514_c0), EC 2.A.19.-.-
   Ca2+ [extracellular space] + H+ [cytosol] => Ca2+ [cytosol] + H+ [extracellular space]